L-methionine biosynthesis via de novo pathway in Vanderwaltozyma polyspora DSM 70294

Class: Amino-acid biosynthesis. Proteins placed by automatic annotation (unreviewed entries).

Sub-pathway: L-homoserine from L-aspartate
Step 2 of 3: aspartate-semialdehyde dehydrogenase (EC 1.2.1.11). Genes: Kpol_152p2 (A7TTV1)
  L-aspartate 4-semialdehyde + phosphate + NADP(+) = 4-phospho-L-aspartate + NADPH + H(+) [RHEA:24284]
Step 3 of 3: homoserine dehydrogenase (EC 1.1.1.3). Genes: Kpol_1024p2 (A7TLG4)
  L-homoserine + NADP(+) = L-aspartate 4-semialdehyde + NADPH + H(+) [RHEA:15761]

Not placed at a step:
Other members. Genes: Kpol_1030p36 (A7TMV4)
